# RNA degradation - Xanthomonas dyei
KEGG pathway xdy03018
Organism: Xanthomonas dyei (Prokaryotes > Bacteria > other Gammaproteobacteria > Xanthomonas)
Genes are placed on KEGG's reference pathway by orthology. The organism may not use every step.
Class: Genetic Information Processing > Folding, sorting and degradation

The correct processing, quality control and turnover of cellular RNA molecules are critical to many aspects in the expression of genetic information. In eukaryotes, two major pathways of mRNA decay exist and both pathways are initiated by poly(A) shortening of the mRNA. In the 5' to 3' pathway, this is followed by decapping which then permits the 5' to 3' exonucleolytic degradation of transcripts. In the 3' to 5' pathway, the exosome, a large multisubunit complex, plays a key role. The exosome exists in archaeal cells, too. In bacteria, endoribonuclease E, a key enzyme involved in RNA decay and processing, organizes a protein complex called degradosome. RNase E or R interacts with the phosphate-dependent exoribonuclease polynucleotide phosphorylase, DEAD-box helicases, and additional factors in the RNA-degrading complex.

## Genes
- NYR95_02970: RNA pyrophosphohydrolase [K08311; EC 3.6.1.-]
- NYR95_11935: Rne/Rng family ribonuclease [K08300; EC 3.1.26.12]
- rhlB (NYR95_20280): ATP-dependent RNA helicase RhlB [K03732; EC 5.6.2.7]
- eno (NYR95_10055): phosphopyruvate hydratase [K01689; EC 4.2.1.11]
- pnp (NYR95_14515): polyribonucleotide nucleotidyltransferase [K00962; EC 2.7.7.8]
- NYR95_18930: DEAD/DEAH box helicase [K11927; EC 5.6.2.7]
- rnr (NYR95_09285): ribonuclease R [K12573; EC 3.1.13.1]
- NYR95_15205: DEAD/DEAH box helicase [K05592; EC 5.6.2.7]
- recQ (NYR95_16480): DNA helicase RecQ [K03654; EC 5.6.2.4]
- rho (NYR95_20290): transcription termination factor Rho [K03628]
- dnaK (NYR95_09055): molecular chaperone DnaK [K04043]
- groL (NYR95_03195): chaperonin GroEL [K04077; EC 5.6.1.7]
- hfq (NYR95_10135): RNA chaperone Hfq [K03666]
- ppk1 (NYR95_05890): polyphosphate kinase 1 [K00937; EC 2.7.4.1]
- ppk2 (NYR95_05385): polyphosphate kinase 2 [K22468; EC 2.7.4.34]
- pcnB (NYR95_10380): polynucleotide adenylyltransferase PcnB [K00970; EC 2.7.7.19]
